Organism: Durio zibethinus
Source: MapMan bin assignment (PLAZA 5.0)

Genes assigned to this bin (35):
Duzib168G1770, Duzib168G1785, Duzib133G0792, Duzib151G0915, Duzib160G0249, Duzib168G0693, Duzib151G0645, Duzib168G0784, Duzib235G0706, Duzib150G0623, Duzib235G0789, Duzib212G0043, Duzib192G0698, Duzib114G0539, Duzib187G1172, Duzib170G0691, Duzib160G0306, Duzib192G0494, Duzib160G0078, Duzib170G0885, Duzib150G1009, Duzib150G0240, Duzib150G1123, Duzib093G1382, Duzib212G0943,
Duzib187G0685, Duzib235G0449, Duzib187G0929, Duzib151G0618, Duzib168G1944, Duzib041G0462, Duzib151G0157, Duzib212G0496, Duzib138G0433, Duzib052G0894

MapMan bin: Multi-process regulation > calcium-dependent signalling > CBL-CIPK calcium sensor and kinase complex > CBL-dependent protein kinase (CIPK)
Identifier: 27.7.6.2
Parent bin: Multi-process regulation > calcium-dependent signalling > CBL-CIPK calcium sensor and kinase complex
